# Photosynthesis > calvin cycle > ribulose-1,5-bisphosphat carboxylase/oxygenase (RuBisCo) activity > RuBisCo regulation > xylulose-1,5-bisphosphate phosphatase (CbbY)

Organism: Oropetium thomaeum
Source: MapMan bin assignment (PLAZA 5.0)

Genes assigned to this bin (2):
- Ot_Chr10_g25600
- Ot_Chr10_gn30236

Identifier: 1.2.1.3.3
Parent bin: Photosynthesis > calvin cycle > ribulose-1,5-bisphosphat carboxylase/oxygenase (RuBisCo) activity > RuBisCo regulation
